Cell cycle organisation > cell cycle control > regulation
Chara braunii, MapMan bin assignment (PLAZA 5.0)

Identifier: 13.1.2
Parent bin: Cell cycle organisation > cell cycle control
Child terms with annotated genes: Cell cycle organisation > cell cycle control > regulation > MuvB/DREAM regulatory complexes (3); Cell cycle organisation > cell cycle control > regulation > key regulator (RBR) (1); Cell cycle organisation > cell cycle control > regulation > transcription factor (DEL) (2); Cell cycle organisation > cell cycle control > regulation > regulatory kinase (WEE1) (1); Cell cycle organisation > cell cycle control > regulation > regulatory factor (FBL17) (2)

Cell cycle organisation > cell cycle control > regulation > MuvB/DREAM regulatory complexes (3):
CBR_g26287, CBR_g40817, CBR_g54574

Cell cycle organisation > cell cycle control > regulation > key regulator (RBR) (1):
CBR_g45825

Cell cycle organisation > cell cycle control > regulation > transcription factor (DEL) (2):
CBR_g11019 CBR_g40769

Cell cycle organisation > cell cycle control > regulation > regulatory kinase (WEE1) (1):
CBR_g44348

Cell cycle organisation > cell cycle control > regulation > regulatory factor (FBL17) (2):
CBR_g27883 CBR_g29330
